L-threonine biosynthesis in Chryseobacterium aquaticum

Class: Amino-acid biosynthesis. Proteins placed by automatic annotation (unreviewed entries).

Sub-pathway: L-threonine from L-aspartate
Step 1 of 5: aspartate kinase (EC 2.7.2.4). Genes: AR438_16185 (A0A0Q3HQ12)
  L-aspartate + ATP = 4-phospho-L-aspartate + ADP [RHEA:23776]
Step 2 of 5: aspartate-semialdehyde dehydrogenase (EC 1.2.1.11). Genes: asd (AR438_03375, A0A0Q3KS83)
  L-aspartate 4-semialdehyde + phosphate + NADP(+) = 4-phospho-L-aspartate + NADPH + H(+) [RHEA:24284]
Step 3 of 5: homoserine dehydrogenase (EC 1.1.1.3). Genes: AR438_16600 (A0A0Q3KJ86)
  L-homoserine + NAD(+) = L-aspartate 4-semialdehyde + NADH + H(+) [RHEA:15757]
  L-homoserine + NADP(+) = L-aspartate 4-semialdehyde + NADPH + H(+) [RHEA:15761]
